Pyrimidine biosynthesis in Janthinobacterium Marseille

Genome GCF_000013625.1 (Betaproteobacteria); 10 of 10 orthologous groups present.

- PyrB, Asparta (COG0540; Hte carbamoyltransferase, catalytic subunit): MMA_RS15280 (WP_012080796.1, 319 aa)
- PyrC, Dihydroorotase (COG0418; EC 3.5.2.3): MMA_RS01485 (WP_012078148.1, 352 aa)
- AllB, Dihydroorotase (COG0044; EC 3.5.2.3): MMA_RS15275 (WP_012080795.1, 427 aa)
- PyrD, Dihydroorotate dehydrogenase (COG0167; EC 1.3.5.2): MMA_RS13045 (WP_012080366.1, 345 aa)
- PyrE, Orotate phosphoribosyltransferase (COG0461; EC 2.4.2.10): MMA_RS00990 (WP_011979417.1, 221 aa)
- PyrF, Orotidine-5'-phosphate decarboxylase (COG0284; EC 4.1.1.23): MMA_RS03160 (WP_012078470.1, 271 aa)
- Adk, Adenylate kinase (COG0563; EC 2.7.4.3): MMA_RS03910 (WP_012078617.1, 178 aa), MMA_RS13375 (WP_012080428.1, 218 aa)
- PyrH, Uridylate kinase (COG0528; EC 2.7.4.22): MMA_RS10630 (WP_012079909.1, 238 aa)
- Ndk, Nucleoside diphosphate kinase (COG0105; EC 2.7.4.6): MMA_RS11015 (WP_012079984.1, 141 aa)
- PyrG, CTP synthase (UTP-ammonia lyase) (COG0504; EC 6.3.4.2): MMA_RS06605 (WP_012079126.1, 547 aa)
